Organism: Comamonas terrigena. Proteins placed by automatic annotation (unreviewed entries).

Other members. Genes: lspA (CRM82_07235, A0A2A7UT29)

Pathway: lipoprotein biosynthesis (signal peptide cleavage) (protein modification) in Comamonas terrigena.
